Protein modification > phosphorylation > CAMK protein kinase superfamily > SNF1-related SnRK1 kinase complex > regulatory subunit beta
Zostera marina, MapMan bin assignment (PLAZA 5.0)

Identifier: 18.4.5.1.2
Parent bin: Protein modification > phosphorylation > CAMK protein kinase superfamily > SNF1-related SnRK1 kinase complex

Genes assigned to this bin (5):
- Zosma01g24510
- Zosma01g32820
- Zosma01g42900
- Zosma04g16670
- Zosma06g25600
